Organism: Caenorhabditis elegans

Inferred computationally, by protein orthology, from the curated human pathway; names of forms and residue numbers follow that pathway's proteins.

Steps (the source gives no order):

(1) USP13 binds SIAH2
USP13 (usp-5) + SIAH2 (siah-1) -> SIAH2:USP13
Takes place in: cytosol
Where:
  SIAH2:USP13 = complex of USP13 (usp-5), SIAH2 (siah-1)
PMID: 21659512

(2) USP7 deubiquitinates TP53,MDM2,MDM4,FOXO4, PTEN
USP7:PolyUb-TP53,PolyUb-MDM2,PolyUb-MDM4,PolyUb-FOXO4,PolyUb-PTEN + H2O -> PolyUb + USP7:TP53,MDM2,MDM4,FOXO4,PTEN
Takes place in: nucleoplasm
Enzyme or catalyst: USP7:PolyUb-TP53,PolyUb-MDM2,PolyUb-MDM4,PolyUb-FOXO4,PolyUb-PTEN, cysteine-type deubiquitinase activity (active unit: math-33) (EC 3.4.19.12)
Where:
  USP7:PolyUb-TP53,PolyUb-MDM2,PolyUb-MDM4,PolyUb-FOXO4,PolyUb-PTEN = complex of PolyUb-TP53,PolyUb-MDM2,PolyUb-MDM4,PolyUb-FOXO4,PolyUb-PTEN, math-33
  PolyUb-TP53,PolyUb-MDM2,PolyUb-MDM4,PolyUb-FOXO4,PolyUb-PTEN = any of PolyUb-FOXO4 (daf-16), PolyUb-PTEN (daf-18), PolyUb-MDM4 (exc-14)
  PolyUb-FOXO4 (daf-16): with ubiquitinylated lysine
  PolyUb-PTEN (daf-18): with ubiquitinylated lysine
  PolyUb-MDM4 (exc-14): with ubiquitinylated lysine
  PolyUb = any of K6polyUb, K11polyUb, K48polyUb, K63polyUb, K27polyUb, K29polyUb, K33polyUb
  USP7:TP53,MDM2,MDM4,FOXO4,PTEN = complex of TP53,MDM2,MDM4,FOXO4,PTEN, math-33
  TP53,MDM2,MDM4,FOXO4,PTEN = any of daf-16(1-505), daf-18, exc-14
PMID: 23150760, 19946331, 15053880, 12154352, 12563309, 18716620, 16964248, 15916963, 17218261, 11923872

(3) USP21 deubiquitinates RIPK1,DDX58
USP21:PolyUb-RIPK1, PolyUb-DDX58 + H2O -> PolyUb + USP21:RIPK1,DDX58
Takes place in: cytosol
Enzyme or catalyst: USP21:PolyUb-RIPK1, PolyUb-DDX58, cysteine-type deubiquitinase activity (active unit: USP21 (cyk-3)) (EC 3.4.19.12)
Where:
  USP21:PolyUb-RIPK1, PolyUb-DDX58 = complex of PolyUb-DDX58 (drh-3), USP21 (cyk-3)
  PolyUb-DDX58 (drh-3): with ubiquitinylated lysine
  USP21:RIPK1,DDX58 = complex of USP21 (cyk-3), DDX58 (drh-3)
PMID: 24493797, 25197364, 19910467, 25680095

(4) USP19 binds HIF1A,BIRC2,BIRC3
USP19 (F07A11.4) + hif-1 -> USP19:HIF1A,BIRC2,BIRC3
Takes place in: cytosol
Where:
  USP19:HIF1A,BIRC2,BIRC3 = complex of USP19 (F07A11.4), hif-1
PMID: 21849505, 22128162

(5) CYLD mediated deubiquitination of DDX58 (RIG-I)
K63polyUb-DDX58 (drh-3) -> DDX58 (drh-3) + ubiquitin
Takes place in: cytosol
Enzyme or catalyst: cyld-1, K63-linked deubiquitinase activity
Where:
  K63polyUb-DDX58 (drh-3): with ubiquitinylated lysine at 154, ubiquitinylated lysine at 164, ubiquitinylated lysine at 172
  ubiquitin = any of UBB(1-76) (F52C6.3), UBB(77-152) (F52C6.3), UBB(153-228) (F52C6.3), Homologues of UBC(1-76), Homologues of UBC(77-152), Homologues of UBC(153-228), Homologues of UBC(229-304), Homologues of UBC(305-380), Homologues of UBC(381-456), Homologues of UBC(457-532), Homologues of UBC(533-608), Homologues of UBC(609-684)
  Homologues of UBC(1-76) = any of ubq-1, ubq-2
  Homologues of UBC(77-152) = any of ubq-1, ubq-2
  Homologues of UBC(153-228) = any of ubq-1, ubq-2
  Homologues of UBC(229-304) = any of ubq-1, ubq-2
  Homologues of UBC(305-380) = any of ubq-1, ubq-2
  Homologues of UBC(381-456) = any of ubq-1, ubq-2
  Homologues of UBC(457-532) = any of ubq-1, ubq-2
  Homologues of UBC(533-608) = any of ubq-1, ubq-2
  Homologues of UBC(609-684) = any of ubq-1, ubq-2
PMID: 18467330, 18636086

(6) USP15 deubiquitinates SMAD1,SMAD2,SMAD3, SMAD7:SMURF,KEAP1
USP15:Ub-SMAD1,Ub-SMAD2,Ub-SMAD3,,Ub-KEAP1,SMAD7:SMURF2:Ub-TGFBR1 + H2O -> 3 ubiquitin + USP15:SMAD1,SMAD2,SMAD3,KEAP1,SMAD7:SMURF2:TGFBR1
Takes place in: cytosol
Enzyme or catalyst: USP15:Ub-SMAD1,Ub-SMAD2,Ub-SMAD3,,Ub-KEAP1,SMAD7:SMURF2:Ub-TGFBR1, cysteine-type deubiquitinase activity (active unit: Homologues of USP15) (EC 3.4.19.12)
Where:
  USP15:Ub-SMAD1,Ub-SMAD2,Ub-SMAD3,,Ub-KEAP1,SMAD7:SMURF2:Ub-TGFBR1 = complex of Homologues of USP15, Ub-SMAD1,Ub-SMAD2,Ub-SMAD3,,Ub-KEAP1,SMAD7:SMURF2:Ub-TGFBR1
  Homologues of USP15 = any of usp-50, usp-4
  Ub-SMAD1,Ub-SMAD2,Ub-SMAD3,,Ub-KEAP1,SMAD7:SMURF2:Ub-TGFBR1 = any of Ub-SMAD1 (sma-2), daf-8 {ubiquitinylated lysine}
  Ub-SMAD1 (sma-2): with ubiquitinylated lysine
  USP15:SMAD1,SMAD2,SMAD3,KEAP1,SMAD7:SMURF2:TGFBR1 = complex of Homologues of USP15, SMAD1,SMAD2,SMAD3,KEAP1,SMAD7:SMURF2:TGFBR1
  SMAD1,SMAD2,SMAD3,KEAP1,SMAD7:SMURF2:TGFBR1 = any of SMAD1 (sma-2), daf-8
PMID: 10444327, 21947082, 22344298, 23727018

(7) ADRM1:26S proteaseome binds USP14
usp-14 + ADRM1:26S proteasome -> ADRM1:26S proteasome:USP14
Takes place in: cytosol
Where:
  ADRM1:26S proteasome = complex of rpn-13, 26S proteasome
  26S proteasome = complex of 19S regulatory particle, 20S core particle
  19S regulatory particle = complex of 19S RP lid, 19S RP base
  19S RP lid = complex of 19S RP lid particle 2, rpn-12
  19S RP lid particle 2 = complex of 19S RP lid particle 3, 19S RP Lid Module 1
  19S RP lid particle 3 = complex of rpn-3, rpn-7, Ghost homologue of SEM1
  19S RP Lid Module 1 = complex of rpn-6.1, PSMD7:PSMD12:PSMD13:PSMD14
  PSMD7:PSMD12:PSMD13:PSMD14 = complex of rpn-8, rpn-5, rpn-9, PSMD14 (rpn-11)
  19S RP base = complex of rpn-13, rpn-2, PSMC4:PSMC5, PSMC2:PSMC1:PSMD2, PSMC3:PSMC6
  PSMC4:PSMC5 = complex of PSMC5 (rpt-6), PSMC4 (rpt-3)
  PSMC2:PSMC1:PSMD2 = complex of rpn-1, PSMC2:PSMC1
  PSMC2:PSMC1 = complex of PSMC1 (rpt-2), PSMC2 (rpt-1)
  PSMC3:PSMC6 = complex of PSMC3 (rpt-5), PSMC6 (rpt-4)
  20S core particle = complex of 2 20S CP inner ring, 2 20S CP outer ring
  20S CP inner ring = complex of pbs-3, pbs-7, pbs-2, pbs-5, pbs-4, pbs-1, Ghost homologue of PSMB1
  20S CP outer ring = complex of Ghost homologue of PSMA3, pas-1, pas-5, pas-3, pas-6, pas-2, pas-4
  ADRM1:26S proteasome:USP14 = complex of usp-14, ADRM1:26S proteasome
PMID: 11566882, 18497817, 18497827, 19489724
Follows, from another pathway: ADRM1 binds 26S proteasome

(8) USP13 binds UFD1L:SKP2
USP13 (usp-5) + UFD1L:SKP2 -> USP13:UFD1L:SKP2
Takes place in: nucleoplasm
Where:
  UFD1L:SKP2 = complex of ufd-1, skpt-1
  USP13:UFD1L:SKP2 = complex of USP13 (usp-5), UFD1L:SKP2
PMID: 21571647

(9) USP13 deubiquitinates BECN1,USP10
H2O + USP13:K63polyUb-BECN1,K63polyUb-USP10 -> K63polyUb + USP13:BECN1,USP10
Takes place in: cytosol
Enzyme or catalyst: USP13:K63polyUb-BECN1,K63polyUb-USP10, cysteine-type deubiquitinase activity (active unit: USP13 (usp-5)) (EC 3.4.19.12)
Where:
  USP13:K63polyUb-BECN1,K63polyUb-USP10 = complex of bec-1 {ubiquitinylated lysine}, USP13 (usp-5)
  USP13:BECN1,USP10 = complex of bec-1, USP13 (usp-5)
PMID: 22216260, 21962518

(10) USP37:RUVLB1:PSMC5 deubiquitinates CCNA1,CCNA2
USP37:RUVLB1:PSMC5:PolyUb-CCNA1,PolyUb-CCNA2 + H2O -> PolyUb + USP37:RUVLB1:PSMC5:CCNA1,CCNA2
Takes place in: nucleoplasm
Enzyme or catalyst: USP37:RUVLB1:PSMC5:PolyUb-CCNA1,PolyUb-CCNA2, cysteine-type deubiquitinase activity (EC 3.4.19.12)
Where:
  USP37:RUVLB1:PSMC5:PolyUb-CCNA1,PolyUb-CCNA2 = complex of PolyUb-CCNA, USP37:RUVLB1:PSMC5
  PolyUb-CCNA = any of Homologues of PolyUb-CCNA1, cya-1 {ubiquitinylated lysine}
  Homologues of PolyUb-CCNA1 = any of PolyUb-CCNA1 (T24A6.1), PolyUb-CCNA1 (T12C9.7), cya-1 {ubiquitinylated lysine}, PolyUb-CCNA1 (T07F10.5)
  PolyUb-CCNA1 (T24A6.1): with ubiquitinylated lysine
  PolyUb-CCNA1 (T12C9.7): with ubiquitinylated lysine
  PolyUb-CCNA1 (T07F10.5): with ubiquitinylated lysine
  USP37:RUVLB1:PSMC5 = complex of Ghost homologue of USP37, RUVBL1 (ruvb-1), PSMC5 (rpt-6)
  USP37:RUVLB1:PSMC5:CCNA1,CCNA2 = complex of CCNA1,CCNA2, USP37:RUVLB1:PSMC5
  CCNA1,CCNA2 = any of Homologues of CCNA1, cya-1
  Homologues of CCNA1 = any of CCNA1 (T24A6.1), CCNA1 (T12C9.7), cya-1, CCNA1 (T07F10.5)
PMID: 21596315

(11) USP21 deubiquitinates GATA3,IL33
USP21:PolyUb-GATA3,PolyUb-IL33 + H2O -> PolyUb + USP21:GATA3,IL33
Takes place in: nucleoplasm
Enzyme or catalyst: USP21:PolyUb-GATA3,PolyUb-IL33, cysteine-type deubiquitinase activity (active unit: USP21 (cyk-3)) (EC 3.4.19.12)
Where:
  USP21:PolyUb-GATA3,PolyUb-IL33 = complex of Homologues of PolyUb-GATA3, USP21 (cyk-3)
  Homologues of PolyUb-GATA3 = any of elt-3 {ubiquitinylated lysine}, end-1 {ubiquitinylated lysine}, med-2 {ubiquitinylated lysine}, med-1 {ubiquitinylated lysine}, PolyUb-GATA3 (egl-18), elt-6 {ubiquitinylated lysine}, elt-7 {ubiquitinylated lysine}, elt-1 {ubiquitinylated lysine}, elt-2 {ubiquitinylated lysine}, end-3 {ubiquitinylated lysine}
  PolyUb-GATA3 (egl-18): with ubiquitinylated lysine
  USP21:GATA3,IL33 = complex of Homologues of GATA3, USP21 (cyk-3)
  Homologues of GATA3 = any of elt-3, end-1, med-2, med-1, egl-18, elt-6, elt-7, elt-1, elt-2, end-3
PMID: 23395819, 24332029, 25197364, 22708120, 25680095

(12) USP17 deubiquitinates RCE1, CDC25A, DDX58, IFIH1
USP17:PolyUb-RCE1, PolyUb-CDC25A, PolyUb-DDX58, PolyUb-IFIH1 + H2O -> USP17L1,USP17L2:RCE1, CDC25A, DDX58, IFIH1 + PolyUb
Takes place in: cytosol
Enzyme or catalyst: USP17:PolyUb-RCE1, PolyUb-CDC25A, PolyUb-DDX58, PolyUb-IFIH1, cysteine-type deubiquitinase activity (active unit: USP17) (EC 3.4.19.12)
Where:
  USP17:PolyUb-RCE1, PolyUb-CDC25A, PolyUb-DDX58, PolyUb-IFIH1 = complex of PolyUb-RCE1, PolyUb-CDC25A, PolyUb-DDX58, PolyUb-IFIH1, USP17
  PolyUb-RCE1, PolyUb-CDC25A, PolyUb-DDX58, PolyUb-IFIH1 = any of fce-2 {ubiquitinylated lysine}, Homologues of PolyUb-CDC25A, PolyUb-DDX58 (drh-3), Homologues of PolyUb-IFIH1
  Homologues of PolyUb-CDC25A = any of cdc-25.1(1-524) {ubiquitinylated lysine}, cdc-25.2(1-524) {ubiquitinylated lysine}, cdc-25.3(1-524) {ubiquitinylated lysine}, cdc-25.4(1-524) {ubiquitinylated lysine}
  Homologues of PolyUb-IFIH1 = any of PolyUb-IFIH1 (drh-1), PolyUb-IFIH1 (drh-3)
  PolyUb-IFIH1 (drh-1): with ubiquitinylated lysine
  PolyUb-IFIH1 (drh-3): with ubiquitinylated lysine
  USP17 = any of USP17L2 (T22F3.2), USP17L15 (T22F3.2)
  USP17L1,USP17L2:RCE1, CDC25A, DDX58, IFIH1 = complex of RCE1, CDC25A, DDX58, IFIH1, USP17
  RCE1, CDC25A, DDX58, IFIH1 = any of fce-2, Homologues of CDC25A, DDX58 (drh-3), Homologues of IFIH1
  Homologues of CDC25A = any of cdc-25.1(1-524), cdc-25.2(1-524), cdc-25.3(1-524), cdc-25.4(1-524)
  Homologues of IFIH1 = any of IFIH1 (drh-1), IFIH1 (drh-3)
PMID: 20228808, 20368735, 19188362, 14699124

(13) USP5 cleaves polyubiquitin
USP5:PolyUb + H2O -> USP5:Ub + ubiquitin
Takes place in: cytosol
Enzyme or catalyst: USP5:PolyUb, cysteine-type deubiquitinase activity (active unit: USP5 (usp-5)) (EC 3.4.19.12)
Where:
  USP5:PolyUb = complex of USP5 (usp-5), PolyUb
  USP5:Ub = complex of USP5 (usp-5), ubiquitin
PMID: 19098288, 7578059

(14) USP12, USP26 deubiquitinate AR
USP12:WDR48:WDR20,USP26:PolyUb-AR + H2O -> USP12:WDR48:WDR20,USP26:AR + PolyUb
Takes place in: nucleoplasm
Enzyme or catalyst: USP12:WDR48:WDR20,USP26:PolyUb-AR, cysteine-type deubiquitinase activity (active unit: USP12:WDR48:WDR20) (EC 3.4.19.12)
Where:
  USP12:WDR48:WDR20,USP26:PolyUb-AR = complex of USP12:WDR48:WDR20, Ghost homologue of PolyUb-AR
  USP12:WDR48:WDR20 = complex of usp-46, wdr-48, wdr-20
  USP12:WDR48:WDR20,USP26:AR = complex of USP12:WDR48:WDR20, Ghost homologue of AR
PMID: 15562280, 24056413, 20501646

(15) USP44 deubiquitinates CDC20
USP44:PolyUb-CDC20 + H2O -> USP44:CDC20 + PolyUb
Takes place in: nucleoplasm
Enzyme or catalyst: USP44:PolyUb-CDC20, cysteine-type deubiquitinase activity (active unit: usp-3) (EC 3.4.19.12)
Where:
  USP44:PolyUb-CDC20 = complex of usp-3, fzy-1 {ubiquitinylated lysine}
  USP44:CDC20 = complex of usp-3, fzy-1
PMID: 17443180

Participating genes (78): F07A11.4, F52C6.3, T07F10.5, T12C9.7, T22F3.2, T24A6.1, bec-1, cdc-25.1, cdc-25.2, cdc-25.3, cdc-25.4, cya-1, cyk-3, cyld-1, daf-16, daf-18, daf-8, drh-1, drh-3, egl-18, elt-1, elt-2, elt-3, elt-6, elt-7, end-1, end-3, exc-14, fce-2, fzy-1, hif-1, math-33, med-1, med-2, pas-1, pas-2, pas-3, pas-4, pas-5, pas-6, pbs-1, pbs-2, pbs-3, pbs-4, pbs-5, pbs-7, rpn-1, rpn-11, rpn-12, rpn-13, rpn-2, rpn-3, rpn-5, rpn-6.1, rpn-7, rpn-8, rpn-9, rpt-1, rpt-2, rpt-3, rpt-4, rpt-5, rpt-6, ruvb-1, siah-1, skpt-1, sma-2, ubq-1, ubq-2, ufd-1, usp-14, usp-3, usp-4, usp-46, usp-5, usp-50, wdr-20, wdr-48

These steps make up the pathway: Ub-specific processing proteases
Reactome R-CEL-5689880

Part of: Deubiquitination

PMID: 19243136, 19734957, 16325574